Pathway: Valine, leucine and isoleucine degradation - Methanobacterium alkalithermotolerans
KEGG pathway meme00280
Organism: Methanobacterium alkalithermotolerans (Prokaryotes > Archaea > Methanobacteriota > Methanobacterium)
Projected from a reference pathway through KEGG orthologs, so not all of it need apply to this organism.
Class: Metabolism > Amino acid metabolism

Reactions
- L-Leucine <=> 4-Methyl-2-oxopentanoate. L-Leucine + 2-Oxoglutarate <=> 4-Methyl-2-oxopentanoate + L-Glutamate (R01090, EC 2.6.1.42). Catalysed by branched-chain amino acid aminotransferase: HYG87_06365.
- Enzyme N6-(dihydrolipoyl)lysine => Enzyme N6-(lipoyl)lysine. Enzyme N6-(dihydrolipoyl)lysine + NAD+ <=> Enzyme N6-(lipoyl)lysine + NADH + H+ (R07618, EC 1.8.1.4). Catalysed by dihydrolipoyl dehydrogenase: HYG87_07625.
- 4-Methyl-2-oxopentanoate => 3-Methylbutanoyl-CoA. 4-Methyl-2-oxopentanoate + CoA + 2 Oxidized ferredoxin <=> 3-Methylbutanoyl-CoA + CO2 + 2 Reduced ferredoxin + H+ (R08566, EC 1.2.7.7). Catalysed by 2-oxoisovalerate ferredoxin oxidoreductase alpha subunit: HYG87_02765; 2-oxoisovalerate ferredoxin oxidoreductase beta subunit: HYG87_02770; 2-oxoisovalerate ferredoxin oxidoreductase delta subunit: HYG87_02760.
- Acetyl-CoA <=> Acetoacetyl-CoA. 2 Acetyl-CoA <=> CoA + Acetoacetyl-CoA (R00238, EC 2.3.1.9). Catalysed by acetyl-CoA C-acetyltransferase: HYG87_03280.
- Acetyl-CoA + Acetoacetyl-CoA => (S)-3-Hydroxy-3-methylglutaryl-CoA. (S)-3-Hydroxy-3-methylglutaryl-CoA + CoA <=> Acetyl-CoA + H2O + Acetoacetyl-CoA (R01978, EC 2.3.3.10). Catalysed by hydroxymethylglutaryl-CoA synthase: HYG87_03275.
- L-Valine <=> 3-Methyl-2-oxobutanoic acid. L-Valine + 2-Oxoglutarate <=> 3-Methyl-2-oxobutanoic acid + L-Glutamate (R01214, EC 2.6.1.42). Catalysed by branched-chain amino acid aminotransferase: HYG87_06365.
- 3-Methyl-2-oxobutanoic acid => 2-Methylpropanoyl-CoA. 3-Methyl-2-oxobutanoic acid + CoA + 2 Oxidized ferredoxin <=> 2-Methylpropanoyl-CoA + CO2 + 2 Reduced ferredoxin + H+ (R07160, EC 1.2.7.7). Catalysed by 2-oxoisovalerate ferredoxin oxidoreductase alpha subunit: HYG87_02765; 2-oxoisovalerate ferredoxin oxidoreductase beta subunit: HYG87_02770; 2-oxoisovalerate ferredoxin oxidoreductase delta subunit: HYG87_02760.
- (S)-3-Methyl-2-oxopentanoic acid => (S)-2-Methylbutanoyl-CoA. (S)-3-Methyl-2-oxopentanoic acid + CoA + 2 Oxidized ferredoxin <=> (S)-2-Methylbutanoyl-CoA + CO2 + 2 Reduced ferredoxin + H+ (R08567, EC 1.2.7.7). Catalysed by 2-oxoisovalerate ferredoxin oxidoreductase alpha subunit: HYG87_02765; 2-oxoisovalerate ferredoxin oxidoreductase beta subunit: HYG87_02770; 2-oxoisovalerate ferredoxin oxidoreductase delta subunit: HYG87_02760.
- L-Isoleucine <=> (S)-3-Methyl-2-oxopentanoic acid. L-Isoleucine + 2-Oxoglutarate <=> (S)-3-Methyl-2-oxopentanoic acid + L-Glutamate (R02199, EC 2.6.1.42). Catalysed by branched-chain amino acid aminotransferase: HYG87_06365.
